2015348.3 (emmamglass/ProbioticsAndWomensHealth): Biosynthesis of 12-, 14- and 16-membered macrolides
Organism: Burkholderia aenigmatica
4 reactions and 2 genes.
The model file names no subsystems; reactions are grouped by the subsystem or pathway that their identifiers have in BiGG, VMH, KEGG or MetaCyc, so a group may be only a fragment of its pathway.

1. rxn04312, EC 2.4.1.317
   dTDP-6-deoxy-D-allose + 5-O-beta-D-Mycaminosyltylonolide <=> Demethyllactenocin + dTDP  (cytosol)
   Genes: ag:CAA06512

2. rxn04323, EC 1.14.13.185
   YC-17 + NADPH + O2 + H+ => Neomethymycin + H2O + NADP  (cytosol)
   Genes: ag:AAC68886

3. rxn04324
   NADPH + O2 + H+ + YC-17 => Methymycin + H2O + NADP  (cytosol)
   Genes: ag:AAC68886

4. rxn04325
   Narbomycin + NADPH + O2 + H+ => Pikromycin + H2O + NADP  (cytosol)
   Genes: ag:AAC68886

Genes: ag:CAA06512, ag:AAC68886